L-proline degradation into L-glutamate in Strigomonas culicis

Class: Amino-acid degradation. Proteins placed by automatic annotation (unreviewed entries).

Sub-pathway: L-glutamate from L-proline
Step 2 of 2: L-glutamate gamma-semialdehyde dehydrogenase (EC 1.2.1.88). Genes: STCU_09208 (S9TNX4), STCU_08274 (S9V5P4), STCU_00819 (S9VME3)
  L-glutamate 5-semialdehyde + NAD(+) + H2O = L-glutamate + NADH + 2 H(+) [RHEA:30235]
